Aminoacyl-tRNA synthetases in Salinispira pacifica L21-RPul-D2

Genome GCF_000507245.1 (Spirochaetota); 21 of 26 orthologous groups present.

- AlaS, Alanyl-tRNA synthetase (COG0013; EC 6.1.1.7): L21SP2_RS04870 (WP_024267383.1, 596 aa)
- AsnS, Aspartyl/asparaginyl-tRNA synthetase (COG0017; EC 6.1.1.22): L21SP2_RS11495 (WP_041402919.1, 468 aa), L21SP2_RS15685 (WP_024269564.1, 433 aa), L21SP2_RS16410 (WP_024269710.1, 425 aa)
- ArgS, Arginyl-tRNA synthetase (COG0018; EC 6.1.1.19): L21SP2_RS06710 (WP_024267750.1, 581 aa)
- AspS, Aspartyl-tRNA synthetase (COG0173; EC 6.1.1.12): L21SP2_RS00625 (WP_024266507.1, 597 aa)
- CysS, Cysteinyl-tRNA synthetase (COG0215; EC 6.1.1.16): L21SP2_RS03630 (WP_024267132.1, 474 aa)
- GatA, Asp-tRNAAsn/Glu-tRNAGln amidotransferase A subunit or related amidase (COG0154; EC 6.3.5.7): L21SP2_RS13800 (WP_024269178.1, 486 aa), L21SP2_RS18220 (WP_244437934.1, 325 aa), L21SP2_RS18975 (WP_024269713.1, 183 aa)
- GatB, Asp-tRNAAsn/Glu-tRNAGln amidotransferase B subunit (COG0064): L21SP2_RS18215 (WP_144083044.1, 816 aa)
- GatC, Asp-tRNAAsn/Glu-tRNAGln amidotransferase C subunit (COG0721): L21SP2_RS16425 (WP_024269714.1, 92 aa)
- HisS, Histidyl-tRNA synthetase (COG0124; EC 6.1.1.21): L21SP2_RS03770 (WP_024267163.1, 442 aa)
- IleS, Isoleucyl-tRNA synthetase (COG0060; EC 6.1.1.5): L21SP2_RS03725 (WP_024267154.1, 1055 aa)
- LeuS, Leucyl-tRNA synthetase (COG0495; EC 6.1.1.4): L21SP2_RS15285 (WP_024269486.1, 856 aa)
- LysS, Lysyl-tRNA synthetase (class I) (COG1384; EC 6.1.1.6): L21SP2_RS13440 (WP_024269100.1, 554 aa)
- MetG, Methionyl-tRNA synthetase (COG0143; EC 6.1.1.10): L21SP2_RS07540 (WP_024267909.1, 769 aa)
- PheS, Phenylalanyl-tRNA synthetase alpha subunit (COG0016; EC 6.1.1.20): L21SP2_RS15965 (WP_024269622.1, 347 aa)
- PheT, Phenylalanyl-tRNA synthetase beta subunit (COG0072; EC 6.1.1.20): L21SP2_RS15970 (WP_024269623.1, 809 aa)
- ProS, Prolyl-tRNA synthetase (COG0442; EC 6.1.1.15): L21SP2_RS00170 (WP_024266416.1, 484 aa), L21SP2_RS00870 (WP_024266557.1, 603 aa)
- SerS, Seryl-tRNA synthetase (COG0172; EC 6.1.1.11): L21SP2_RS10465 (WP_024268481.1, 426 aa)
- TrpS, Tryptophanyl-tRNA synthetase (COG0180; EC 6.1.1.2): L21SP2_RS09410 (WP_024268270.1, 354 aa)
- TyrS, Tyrosyl-tRNA synthetase (COG0162; EC 6.1.1.1): L21SP2_RS06565 (WP_024267722.1, 442 aa)
- ThrS, Threonyl-tRNA synthetase (COG0441; EC 6.1.1.3): L21SP2_RS01615 (WP_024266707.1, 593 aa), L21SP2_RS06535 (WP_024267715.1, 555 aa)
- ValS, Valyl-tRNA synthetase (COG0525; EC 6.1.1.9): L21SP2_RS03675 (WP_024267142.1, 893 aa)
Not found in this genome: GlyS (COG0751), GlyQ (COG0752), GRS1 (COG0423), LysU (COG1190), SepRS (COG2024)
